MapMan bin: Protein modification > phosphorylation > protein serine/threonine phosphatase superfamily > PPM/PP2C Mn/Mg-dependent phosphatase families > clade A phosphatase
Species: Vaccinium macrocarpon
Database: MapMan bin assignment (PLAZA 5.0)
Identifier: 18.4.25.2.1
Parent bin: Protein modification > phosphorylation > protein serine/threonine phosphatase superfamily > PPM/PP2C Mn/Mg-dependent phosphatase families

Genes assigned to this bin (5):
- vmacro07047
- vmacro10217
- vmacro14560
- vmacro17163
- vmacro22225
